Oxidative phosphorylation in Nakamurella alba

Class: Energy metabolism. Proteins placed by automatic annotation (unreviewed entries).

Member: cytochrome-c oxidase (EC 7.1.1.9). Genes: ctaD (GIS00_05205, A0A7K1FJB0), ctaD (GIS00_11800, A0A7K1FKK8)
  4 Fe(II)-[cytochrome c] + O2 + 8 H(+)(in) = 4 Fe(III)-[cytochrome c] + 2 H2O + 4 H(+)(out) [RHEA:11436]
